A KEGG organism pathway
Organism: Pseudomonas savastanoi pv. phaseolicola 1448A (Prokaryotes > Bacteria > other Gammaproteobacteria > Pseudomonas)
Derived from the reference map by orthology, which does not show that the pathway is active here.

[Reactions]
- sn-Glycerol 3-phosphate => 1-Acyl-sn-glycerol 3-phosphate. sn-Glycerol 3-phosphate + Acyl-CoA <=> 1-Acyl-sn-glycerol 3-phosphate + CoA (R00851, EC 2.3.1.15). Catalysed by glycerol-3-phosphate O-acyltransferase: plsB (PSPPH_3853).
- 1-Acyl-sn-glycerol 3-phosphate => Phosphatidate. Phosphatidate + CoA <=> 1-Acyl-sn-glycerol 3-phosphate + Acyl-CoA (R02241, EC 2.3.1.51). Catalysed by 1-acyl-sn-glycerol-3-phosphate acyltransferase: plsC (PSPPH_0009).
- Glycerol => sn-Glycerol 3-phosphate. ATP + Glycerol <=> ADP + sn-Glycerol 3-phosphate (R00847, EC 2.7.1.30). Catalysed by glycerol kinase: glpK (PSPPH_3899).
- Acyl phosphate + sn-Glycerol 3-phosphate => 1-Acyl-sn-glycerol 3-phosphate. Acyl phosphate + sn-Glycerol 3-phosphate <=> 1-Acyl-sn-glycerol 3-phosphate + Orthophosphate (R12241, EC 2.3.1.275). Catalysed by acyl phosphate:glycerol-3-phosphate acyltransferase: PSPPH_0623.
- 1,2-Diacyl-sn-glycerol => Phosphatidate. ATP + 1,2-Diacyl-sn-glycerol <=> ADP + Phosphatidate (R02240, EC 2.7.1.107). Catalysed by diacylglycerol kinase (ATP): dgkA (PSPPH_3799).
- Glycerone => Glycerone phosphate. Phosphoenolpyruvate + Glycerone <=> Pyruvate + Glycerone phosphate (R01012, EC 2.7.1.121). Catalysed by phosphoenolpyruvate---glycerone phosphotransferase subunit DhaK: PSPPH_2724; phosphoenolpyruvate---glycerone phosphotransferase subunit DhaL: PSPPH_2723.
- D-Glyceraldehyde <=> D-Glycerate. D-Glyceraldehyde + NAD+ + H2O <=> D-Glycerate + NADH + H+ (R01752, EC 1.2.1.3). Catalysed by aldehyde dehydrogenase (NAD+): PSPPH_3324, PSPPH_3466.
- D-Glycerate => 2-Phospho-D-glycerate. D-Glycerate + ATP <=> 2-Phospho-D-glycerate + ADP (R08572, EC 2.7.1.165). Catalysed by glycerate 2-kinase: garK (PSPPH_3026).
- Glycerol <=> D-Glyceraldehyde. Glycerol + NADP+ <=> D-Glyceraldehyde + NADPH + H+ (R01041, EC 1.1.1.2). Catalysed by alcohol dehydrogenase (NADP+): PSPPH_1961, PSPPH_2589.
- Acyl-[acyl-carrier protein] => Acyl phosphate. Acyl-[acyl-carrier protein] + Orthophosphate <=> Acyl phosphate + Acyl-carrier protein (R12240, EC 2.3.1.274). Catalysed by phosphate acyltransferase: plsX (PSPPH_1639).

Name of this pathway: Glycerolipid metabolism - Pseudomonas savastanoi pv. phaseolicola 1448A
KEGG pathway psp00561
Class: Metabolism > Lipid metabolism
